Glycerol degradation via glycerol kinase pathway in Bradyrhizobium sacchari

Class: Polyol metabolism. Proteins placed by automatic annotation (unreviewed entries).

Sub-pathway: sn-glycerol 3-phosphate from glycerol
Step 1 of 1: glycerol kinase (EC 2.7.1.30). Genes: glpK (FBZ95_104739, A0A560K3Y7)
  glycerol + ATP = sn-glycerol 3-phosphate + ADP + H(+) [RHEA:21644]
